Organism: Brachypodium distachyon
Source: MapMan bin assignment (PLAZA 5.0)

Genes assigned to this bin (5):
- LOC100821730 (probable lipoxygenase 8, chloroplastic)
- LOC100824090 (lipoxygenase 2.3, chloroplastic)
- LOC100829163 (probable lipoxygenase 6)
- LOC100831197 (putative lipoxygenase 5)
- LOC100832776 (lipoxygenase 2.3, chloroplastic)

MapMan bin: Phytohormone action > jasmonic acid > biosynthesis > 13-lipoxygenase (LOX)
Identifier: 11.7.1.2
Parent bin: Phytohormone action > jasmonic acid > biosynthesis
